Tetrahydrofolate interconversion in Flavobacterium cucumis

Class: One-carbon metabolism. Proteins placed by automatic annotation (unreviewed entries).

Member: glycine hydroxymethyltransferase (EC 2.1.2.1). Genes: glyA (SAMN05443547_1311, A0A1M7ZVP7)
  (6R)-5,10-methylene-5,6,7,8-tetrahydrofolate + glycine + H2O = (6S)-5,6,7,8-tetrahydrofolate + L-serine [RHEA:15481]
Member: methylenetetrahydrofolate reductase (NADH) (EC 1.5.1.54); methylenetetrahydrofolate reductase [NAD(P)H] (EC 1.5.1.20). Genes: SAMN05443547_1161 (A0A1M7ZVB2)
  (6S)-5-methyl-5,6,7,8-tetrahydrofolate + NAD(+) = (6R)-5,10-methylene-5,6,7,8-tetrahydrofolate + NADH + H(+) [RHEA:19821]
Member: formate--tetrahydrofolate ligase (EC 6.3.4.3). Genes: fhs (SAMN05443547_1878, A0A1M7ZY03)
  (6S)-5,6,7,8-tetrahydrofolate + formate + ATP = (6R)-10-formyltetrahydrofolate + ADP + phosphate [RHEA:20221]
Member: methylenetetrahydrofolate dehydrogenase (NADP(+)) (EC 1.5.1.5); methenyltetrahydrofolate cyclohydrolase (EC 3.5.4.9). Genes: folD (SAMN05443547_1396, A0A1M7ZW12)
  (6R)-5,10-methylene-5,6,7,8-tetrahydrofolate + NADP(+) = (6R)-5,10-methenyltetrahydrofolate + NADPH [RHEA:22812]
  (6R)-5,10-methenyltetrahydrofolate + H2O = (6R)-10-formyltetrahydrofolate + H(+) [RHEA:23700]
